Organism: Prasinoderma coloniale
Source: MapMan bin assignment (PLAZA 5.0)

Proton:cation antiporter (1):
PRCOL_00002497

MapMan bin: Solute transport > carrier-mediated transport > CPA superfamily > CPA-1 family
Identifier: 24.2.8.1
Parent bin: Solute transport > carrier-mediated transport > CPA superfamily
Child terms with annotated genes: Solute transport > carrier-mediated transport > CPA superfamily > CPA-1 family > proton:cation antiporter (NHX) (1)
